L-lysine biosynthesis via DAP pathway in Bacteroides faecium

Class: Amino-acid biosynthesis. Proteins placed by automatic annotation (unreviewed entries).

Sub-pathway: (S)-tetrahydrodipicolinate from L-aspartate
Step 1 of 4: aspartate kinase (EC 2.7.2.4). Genes: BacF7301_21530 (A0A6H0KSY1)
  L-aspartate + ATP = 4-phospho-L-aspartate + ADP [RHEA:23776]
Step 1 of 4: aspartate kinase (EC 2.7.2.4); homoserine dehydrogenase (EC 1.1.1.3). Genes: thrA (BacF7301_01040, A0A6H0KHR4)
  L-aspartate + ATP = 4-phospho-L-aspartate + ADP [RHEA:23776]
  L-homoserine + NAD(+) = L-aspartate 4-semialdehyde + NADH + H(+) [RHEA:15757]
  L-homoserine + NADP(+) = L-aspartate 4-semialdehyde + NADPH + H(+) [RHEA:15761]
Step 2 of 4: aspartate-semialdehyde dehydrogenase (EC 1.2.1.11). Genes: asd (BacF7301_07785, A0A6H0KKZ1)
  L-aspartate 4-semialdehyde + phosphate + NADP(+) = 4-phospho-L-aspartate + NADPH + H(+) [RHEA:24284]
Step 3 of 4: 4-hydroxy-tetrahydrodipicolinate synthase (EC 4.3.3.7). Genes: dapA (BacF7301_18200, A0A6H0KRH6)
  L-aspartate 4-semialdehyde + pyruvate = (2S,4S)-4-hydroxy-2,3,4,5-tetrahydrodipicolinate + H2O + H(+) [RHEA:34171]

Sub-pathway: DL-2,6-diaminopimelate from (S)-tetrahydrodipicolinate
Step 1 of 1: diaminopimelate dehydrogenase (EC 1.4.1.16). Genes: BacF7301_25025 (A0A6H0KUW0)
  meso-2,6-diaminopimelate + NADP(+) + H2O = (S)-2-amino-6-oxoheptanedioate + NH4(+) + NADPH + H(+) [RHEA:13561]

Sub-pathway: LL-2,6-diaminopimelate from (S)-tetrahydrodipicolinate (aminotransferase route)
Step 1 of 1: LL-diaminopimelate aminotransferase (EC 2.6.1.83). Genes: dapL (BacF7301_20445, A0A6H0KSE0)
  (2S,6S)-2,6-diaminopimelate + 2-oxoglutarate = (S)-2,3,4,5-tetrahydrodipicolinate + L-glutamate + H2O + H(+) [RHEA:23988]

Sub-pathway: DL-2,6-diaminopimelate from LL-2,6-diaminopimelate
Step 1 of 1: diaminopimelate epimerase (EC 5.1.1.7). Genes: dapF (BacF7301_20440, A0A6H0KSU8)
  (2S,6S)-2,6-diaminopimelate = meso-2,6-diaminopimelate [RHEA:15393]

Sub-pathway: L-lysine from DL-2,6-diaminopimelate
Step 1 of 1: diaminopimelate decarboxylase (EC 4.1.1.20). Genes: lysA (BacF7301_21525, A0A6H0KTT9)
  meso-2,6-diaminopimelate + H(+) = L-lysine + CO2 [RHEA:15101]
